AGORA2 Pediococcus acidilactici ERR2221294: Valine, leucine, and isoleucine metabolism
Organism: Pediococcus acidilactici ERR2221294
9 reactions and 3 genes.
Reactions are grouped by the subsystem they have in other AGORA2 strains.

1. 2-Acetolactate pyruvate-lyase (carboxylating) (ACLS_b), EC 2.2.1.6
   (S)-2-Acetolactate + Thiamine diphosphate <=> Hydroxy ethyl Thiamin diphosphate + Pyruvate  (cytoplasm)
   Genes: ERR2221294.contigs.RAST.CDS.788
   MetaNetX MNXR70454

2. pyruvatethiamin diphosphate acetaldehydetransferase (ACLS_a), EC 2.2.1.6
   H+ + Pyruvate + Thiamine diphosphate => CO2 + Hydroxy ethyl Thiamin diphosphate  (cytoplasm)
   Genes: ERR2221294.contigs.RAST.CDS.788
   MetaNetX MNXR73600

3. 3-Methylbutanoyl-CoA:(acceptor) 2,3-oxidoreductase (ACOAD8), EC 1.3.8.4
   FAD + Isovaleryl-CoA <=> 3-methylbut-2-enoyl-CoA(4-) + FADH2  (cytoplasm)
   MetaNetX MNXR81484

4. Methylcrotonyl-CoA carboxylase (MCCCr), EC 6.4.1.4
   3-methylbut-2-enoyl-CoA(4-) + ATP + Bicarbonate <=> trans-3-methylglutaconyl-CoA(5-) + ADP + H+ + phosphate  (cytoplasm)
   MetaNetX MNXR3438

5. (S)-3-Hydroxy-3-methylglutaryl-CoA hydro-lyase (MGCOAH), EC 4.2.1.18
   Hydroxymethylglutaryl-CoA <=> trans-3-methylglutaconyl-CoA(5-) + H2O  (cytoplasm)
   MetaNetX MNXR3519

6. Isoleucine Transaminase (ILETA), EC 2.6.1.42
   2-Oxoglutarate + L-isoleucine <=> 3-methyl-2-oxopentanoate + L-glutamate  (cytoplasm)
   Rhea 24804; KEGG R02199; MetaNetX MNXR96228

7. 2-oxoisovalerate dehydrogenase (acylating; 3-methyl-2-oxopentanoate) (OIVD3), EC 1.2.1.25
   3-methyl-2-oxopentanoate + CoA + NAD+ => 2-methylbutanoyl-CoA(4-) + CO2 + NADH  (cytoplasm)
   MetaNetX MNXR79602

8. 2-Methylacetyl-CoA thiolase (MACCOAT), EC 2.3.1.16
   2-methylacetoacetyl-CoA(4-) + CoA => Acetyl-CoA + Propanoyl-CoA  (cytoplasm)
   Genes: ERR2221294.contigs.RAST.CDS.1570
   MetaNetX MNXR342

9. methylmalonate-semialdehyde dehydrogenase (propanol) (MMSAD2), EC 1.2.1.27
   CoA + NAD+ + Propanal => H+ + NADH + Propanoyl-CoA  (cytoplasm)
   Genes: ERR2221294.contigs.RAST.CDS.670
   MetaNetX MNXR3606